Urate degradation in Nocardia panacis

Class: Purine metabolism. Proteins placed by automatic annotation (unreviewed entries).

Sub-pathway: (S)-allantoin from urate
Step 1 of 3: factor independent urate hydroxylase (EC 1.7.3.3). Genes: pucL (D5S18_14555, A0A3A4L178)
  urate + O2 + H2O = 5-hydroxyisourate + H2O2 [RHEA:21368]
